Acetoin degradation in Histidinibacterium lentulum

Class: Ketone degradation. Proteins placed by automatic annotation (unreviewed entries).

Other members. Genes: EAT49_15725 (A0A3N2QVK2)
